Benzoate degradation - Musicola paradisiaca
KEGG pathway dda00362
Organism: Musicola paradisiaca (Prokaryotes > Bacteria > Enterobacteria > Musicola)
Genes are placed on KEGG's reference pathway by orthology. The organism may not use every step.
Class: Metabolism > Xenobiotics biodegradation and metabolism

Reactions
Cyclohexane-1-carboxylate => trans-4-Hydroxycyclohexanecarboxylate. Cyclohexane-1-carboxylate + 2 Reduced ferredoxin + Oxygen + 2 H+ <=> trans-4-Hydroxycyclohexanecarboxylate + 2 Oxidized ferredoxin + H2O (R13327, EC 1.14.15.40). Catalysed by ferredoxin, 2Fe-2S: Dd703_2746.
2-Hydroxymuconate <=> gamma-Oxalocrotonate (R03966, EC 5.3.2.6). Catalysed by 4-oxalocrotonate tautomerase: Dd703_1780.
3-Oxoadipyl-CoA => Succinyl-CoA + Acetyl-CoA. Succinyl-CoA + Acetyl-CoA <=> CoA + 3-Oxoadipyl-CoA (R00829, EC 2.3.1.16). Catalysed by acetyl-CoA acyltransferase: Dd703_2598, Dd703_3748.
3-Hydroxypimeloyl-CoA => 3-Oxopimeloyl-CoA. 3-Hydroxypimeloyl-CoA + NAD+ <=> 3-Oxopimeloyl-CoA + NADH + H+ (R05305, EC 1.1.1.35). Catalysed by 3-hydroxyacyl-CoA dehydrogenase / enoyl-CoA hydratase / 3-hydroxybutyryl-CoA epimerase: Dd703_2597; 3-hydroxyacyl-CoA dehydrogenase / enoyl-CoA hydratase / 3-hydroxybutyryl-CoA epimerase / enoyl-CoA isomerase: Dd703_3747.
3-Oxopimeloyl-CoA => Glutaryl-CoA. 3-Oxopimeloyl-CoA + CoA <=> Glutaryl-CoA + Acetyl-CoA (R05586, EC 2.3.1.16). Catalysed by acetyl-CoA acyltransferase: Dd703_2598, Dd703_3748.
Crotonoyl-CoA => (S)-3-Hydroxybutanoyl-CoA. (S)-3-Hydroxybutanoyl-CoA <=> Crotonoyl-CoA + H2O (R03026, EC 4.2.1.17). Catalysed by 3-hydroxyacyl-CoA dehydrogenase / enoyl-CoA hydratase / 3-hydroxybutyryl-CoA epimerase: Dd703_2597; 3-hydroxyacyl-CoA dehydrogenase / enoyl-CoA hydratase / 3-hydroxybutyryl-CoA epimerase / enoyl-CoA isomerase: Dd703_3747.
Acetoacetyl-CoA => Acetyl-CoA. 2 Acetyl-CoA <=> CoA + Acetoacetyl-CoA (R00238, EC 2.3.1.16, 2.3.1.9). Catalysed by acetyl-CoA C-acetyltransferase: Dd703_1373, Dd703_1378; acetyl-CoA acyltransferase: Dd703_2598, Dd703_3748.
